Organism: Brachypodium distachyon
Source: MapMan bin assignment (PLAZA 5.0)

Genes assigned to this bin (16):
- LOC100821801 (serine/threonine-protein kinase RHS3)
- LOC100824887 (protein kinase G11A)
- LOC100828413 (serine/threonine-protein kinase D6PK)
- LOC100828828 (serine/threonine-protein kinase D6PK)
- LOC100831802 (serine/threonine-protein kinase D6PKL1)
- LOC100832051 (serine/threonine-protein kinase D6PK)
- LOC100834345 (serine/threonine-protein kinase D6PK)
- LOC100834670 (serine/threonine-protein kinase D6PK)
- LOC100839647 (serine/threonine-protein kinase D6PKL2)
- LOC100841210 (serine/threonine-protein kinase RHS3)
- LOC100841589 (protein kinase PINOID)
- LOC100843466 (serine/threonine-protein kinase D6PKL1)
- LOC100844338 (phototropin-2)
- LOC100844697 (serine/threonine-protein kinase UCN)
- LOC100845159 (serine/threonine-protein kinase OXI1)
- LOC106866317 (serine/threonine-protein kinase RHS3)

MapMan bin: Protein modification > phosphorylation > AGC protein kinase superfamily > protein kinase (AGC-VIII)
Identifier: 18.4.6.5
Parent bin: Protein modification > phosphorylation > AGC protein kinase superfamily
